Coenzyme metabolism > pyridoxalphosphate biosynthesis > pyridoxal 5'-phosphate synthase complex
Zea mays, MapMan bin assignment (MapMan store resource 537)

Identifier: 7.7.1
Parent bin: Coenzyme metabolism > pyridoxalphosphate biosynthesis
Child terms with annotated genes: Coenzyme metabolism > pyridoxalphosphate biosynthesis > pyridoxal 5'-phosphate synthase complex > synthase component (2); Coenzyme metabolism > pyridoxalphosphate biosynthesis > pyridoxal 5'-phosphate synthase complex > glutaminase component (1)

Coenzyme metabolism > pyridoxalphosphate biosynthesis > pyridoxal 5'-phosphate synthase complex > synthase component (2):
LOC100272732, LOC100280630

Coenzyme metabolism > pyridoxalphosphate biosynthesis > pyridoxal 5'-phosphate synthase complex > glutaminase component (1):
SMK2
